# Protein homeostasis > proteolysis > serine-type peptidase activities > chloroplast Clp-type protease complex

Organism: Solanum lycopersicum
Source: MapMan bin assignment (MapMan store resource 539)

Protein homeostasis > proteolysis > serine-type peptidase activities > chloroplast Clp-type protease complex > proteolytic core component ClpP1/3-6 (5):
LOC101261866, LOC543966, LOC101267919, clpP, clpP2

Protein homeostasis > proteolysis > serine-type peptidase activities > chloroplast Clp-type protease complex > non-proteolytic core component ClpR (3):
LOC101247052, LOC101256043, LOC101253726

Protein homeostasis > proteolysis > serine-type peptidase activities > chloroplast Clp-type protease complex > plant-specific stabilizing component ClpT (2):
LOC101246403, LOC101260161

Protein homeostasis > proteolysis > serine-type peptidase activities > chloroplast Clp-type protease complex > chaperone component ClpC (2):
CD4A, CD4B

Protein homeostasis > proteolysis > serine-type peptidase activities > chloroplast Clp-type protease complex > chaperone component ClpD (1):
LOC101248184

Protein homeostasis > proteolysis > serine-type peptidase activities > chloroplast Clp-type protease complex > adaptor component ClpS (1):
LOC101260326

Protein homeostasis > proteolysis > serine-type peptidase activities > chloroplast Clp-type protease complex > adaptor component ClpF (1):
- LOC101251088 (clp protease adapter protein ClpF, chloroplastic)

Identifier: 19.4.2.9
Parent bin: Protein homeostasis > proteolysis > serine-type peptidase activities
Child terms with annotated genes: Protein homeostasis > proteolysis > serine-type peptidase activities > chloroplast Clp-type protease complex > proteolytic core component ClpP1/3-6 (5); Protein homeostasis > proteolysis > serine-type peptidase activities > chloroplast Clp-type protease complex > non-proteolytic core component ClpR (3); Protein homeostasis > proteolysis > serine-type peptidase activities > chloroplast Clp-type protease complex > plant-specific stabilizing component ClpT (2); Protein homeostasis > proteolysis > serine-type peptidase activities > chloroplast Clp-type protease complex > chaperone component ClpC (2); Protein homeostasis > proteolysis > serine-type peptidase activities > chloroplast Clp-type protease complex > chaperone component ClpD (1); Protein homeostasis > proteolysis > serine-type peptidase activities > chloroplast Clp-type protease complex > adaptor component ClpS (1); Protein homeostasis > proteolysis > serine-type peptidase activities > chloroplast Clp-type protease complex > adaptor component ClpF (1)
